Protein modification > phosphorylation > TKL protein kinase superfamily > protein kinase (L-lectin)
Hordeum vulgare, MapMan bin assignment (PLAZA 5.0)

Identifier: 18.4.1.19
Parent bin: Protein modification > phosphorylation > TKL protein kinase superfamily

Genes assigned to this bin (67):
- Horvu_MOREX_5H01G679200
- Horvu_MOREX_7H01G040900
- Horvu_MOREX_1H01G090200
- Horvu_MOREX_5H01G315700
- Horvu_MOREX_1H01G058500
- Horvu_MOREX_6H01G313600
- Horvu_MOREX_4H01G109900
- Horvu_MOREX_6H01G594300
- Horvu_MOREX_2H01G094800
- Horvu_MOREX_2H01G753500
- Horvu_MOREX_2H01G094700
- Horvu_MOREX_1H01G233400
- Horvu_MOREX_2H01G753400
- Horvu_MOREX_2H01G644000
- Horvu_MOREX_7H01G087400
- Horvu_MOREX_2H01G250400
- Horvu_MOREX_2H01G095200
- Horvu_MOREX_2H01G038900
- Horvu_MOREX_7H01G309900
- Horvu_MOREX_2H01G250300
- Horvu_MOREX_7H01G643000
- Horvu_MOREX_5H01G287300
- Horvu_MOREX_5H01G587800
- Horvu_MOREX_6H01G594200
- Horvu_MOREX_6H01G313400
- Horvu_MOREX_2H01G094600
- Horvu_MOREX_5H01G679900
- Horvu_MOREX_7H01G426100
- Horvu_MOREX_3H01G116400
- Horvu_MOREX_2H01G644900
- Horvu_MOREX_7H01G679000
- Horvu_MOREX_7H01G678900
- Horvu_MOREX_3H01G092200
- Horvu_MOREX_2H01G556700
- Horvu_MOREX_2H01G785800
- Horvu_MOREX_5H01G005600
- Horvu_MOREX_1H01G058600
- Horvu_MOREX_1H01G233500
- Horvu_MOREX_3H01G116500
- Horvu_MOREX_3H01G463600
- Horvu_MOREX_2H01G260200
- Horvu_MOREX_5H01G656300
- Horvu_MOREX_1H01G448000
- Horvu_MOREX_6H01G170300
- Horvu_MOREX_2H01G556800
- Horvu_MOREX_2H01G249900
- Horvu_MOREX_6H01G531200
- Horvu_MOREX_7H01G003500
- Horvu_MOREX_4H01G438100
- Horvu_MOREX_5H01G617100
- Horvu_MOREX_6H01G358500
- Horvu_MOREX_7H01G002000
- Horvu_MOREX_6H01G531100
- Horvu_MOREX_6H01G170200
- Horvu_MOREX_7H01G087200
- Horvu_MOREX_1H01G059200
- Horvu_MOREX_6H01G379700
- Horvu_MOREX_7H01G255900
- Horvu_MOREX_1H01G059000
- Horvu_MOREX_5H01G138000
- Horvu_MOREX_5H01G129000
- Horvu_MOREX_7H01G679200
- Horvu_MOREX_5H01G617200
- Horvu_MOREX_7H01G310000
- Horvu_MOREX_5H01G656400
- Horvu_MOREX_7H01G153600
- Horvu_MOREX_3H01G217000
